Small 40S Ribosomal Subunit

Organism: Rattus norvegicus

Subunits
40S ribosomal protein S2 (Rps2, UniProt P27952)
40S ribosomal protein S3 (Rps3, UniProt P62909), EC 4.2.99.18. Involved in translation as a component of the 40S small ribosomal subunit (By similarity). Has endonuclease activity and plays a role in repair of damaged DNA (PubMed:7775413). Cleaves phosphodiester bonds of DNAs containing altered bases with broad specificity and cleaves supercoiled DNA more efficiently than relaxed DNA (By similarity). Displays high binding affinity for 7,8-dihydro-8-oxoguanine (8-oxoG), a common DNA lesion caused by reactive oxygen species (ROS) (By similarity). Has also been shown to bind with similar affinity to intact and damaged DNA (By similarity). Stimulates the N-glycosylase activity of the base excision protein OGG1 (By similarity). Enhances the uracil excision activity of UNG1 (By similarity). Also stimulates the cleavage of the phosphodiester backbone by APEX1 (By similarity). When located in the mitochondrion, reduces cellular ROS levels and mitochondrial DNA damage. Has also been shown to negatively regulate DNA repair in cells exposed to hydrogen peroxide (By similarity). Plays a role in regulating transcription as part of the NF-kappa-B p65-p50 complex where it binds to the RELA/p65 subunit, enhances binding of the complex to DNA and promotes transcription of target genes (By similarity). Represses its own translation by binding to its cognate mRNA (By similarity). Binds to and protects TP53/p53 from MDM2-mediated ubiquitination (By similarity). Involved in spindle formation and chromosome movement during mitosis by regulating microtubule polymerization (By similarity). Involved in induction of apoptosis through its role in activation of CASP8 (By similarity). Induces neuronal apoptosis by interacting with the E2F1 transcription factor and acting synergistically with it to up-regulate pro-apoptotic proteins BCL2L11/BIM and HRK/Dp5 (By similarity). Interacts with TRADD following exposure to UV radiation and induces apoptosis by caspase-dependent JNK activation (By similarity).
40S ribosomal protein S3a (Rps3a, UniProt P49242). May play a role during erythropoiesis through regulation of transcription factor DDIT3.
40S ribosomal protein S4, X isoform (Rps4x, UniProt P62703)
40S ribosomal protein S5 (Rps5, UniProt P24050)
40S ribosomal protein S6 (Rps6, UniProt P62755). May play an important role in controlling cell growth and proliferation through the selective translation of particular classes of mRNA.
40S ribosomal protein S7 (Rps7, UniProt P62083). Required for rRNA maturation.
40S ribosomal protein S8 (Rps8, UniProt P62243)
40S ribosomal protein S9 (Rps9, UniProt P29314)
40S ribosomal protein S10 (Rps10, UniProt P63326). Component of the 40S ribosomal subunit.
40S ribosomal protein S11 (Rps11, UniProt P62282)
40S ribosomal protein S12 (Rps12, UniProt P63324)
40S ribosomal protein S13 (Rps13, UniProt P62278)
40S ribosomal protein S14 (Rps14, UniProt P13471)
40S ribosomal protein S15 (Rps15, UniProt P62845)
40S ribosomal protein S15a (Rps15a, UniProt P62246)
40S ribosomal protein S16 (Rps16, UniProt P62250)
40S ribosomal protein S17 (Rps17, UniProt P04644)
40S ribosomal protein S18 (Rps18, UniProt P62271). Located at the top of the head of the 40S subunit, it contacts several helices of the 18S rRNA.
40S ribosomal protein S19 (Rps19, UniProt P17074). Required for pre-rRNA processing and maturation of 40S ribosomal subunits.
40S ribosomal protein S20 (Rps20, UniProt P60868)
40S ribosomal protein S21 (Rps21, UniProt P05765)
40S ribosomal protein S23 (Rps23, UniProt P62268). Component of the ribosome, a large ribonucleoprotein complex responsible for the synthesis of proteins in the cell. The small ribosomal subunit (SSU) binds messenger RNAs (mRNAs) and translates the encoded message by selecting cognate aminoacyl-transfer RNA (tRNA) molecules. The large subunit (LSU) contains the ribosomal catalytic site termed the peptidyl transferase center (PTC), which catalyzes the formation of peptide bonds, thereby polymerizing the amino acids delivered by tRNAs into a polypeptide chain. The nascent polypeptides leave the ribosome through a tunnel in the LSU and interact with protein factors that function in enzymatic processing, targeting, and the membrane insertion of nascent chains at the exit of the ribosomal tunnel. Plays an important role in translational accuracy.
40S ribosomal protein S24 (Rps24, UniProt P62850). Required for processing of pre-rRNA and maturation of 40S ribosomal subunits.
40S ribosomal protein S25 (Rps25, UniProt P62853)
40S ribosomal protein S26 (Rps26, UniProt P62856)
40S ribosomal protein S27 (Rps27, UniProt Q71TY3). Component of the small ribosomal subunit (By similarity). Required for proper rRNA processing and maturation of 18S rRNAs (By similarity).
40S ribosomal protein S28 (Rps28, UniProt P62859)
40S ribosomal protein S29 (Rps29, UniProt P62275)
40S ribosomal protein S30 (Fau, UniProt P62864)
40S ribosomal protein SA (Rpsa, UniProt P38983). Required for the assembly and/or stability of the 40S ribosomal subunit. Required for the processing of the 20S rRNA-precursor to mature 18S rRNA in a late step of the maturation of 40S ribosomal subunits. Also functions as a cell surface receptor for laminin. Plays a role in cell adhesion to the basement membrane and in the consequent activation of signaling transduction pathways. May play a role in cell fate determination and tissue morphogenesis. Also acts as a receptor for several other ligands, including the pathogenic prion protein, viruses, and bacteria. Acts as a PPP1R16B-dependent substrate of PPP1CA.
Receptor of activated protein C kinase 1 (Rack1, UniProt P63245). Scaffolding protein involved in the recruitment, assembly and/or regulation of a variety of signaling molecules. Interacts with a wide variety of proteins and plays a role in many cellular processes. Component of the 40S ribosomal subunit involved in translational repression (PubMed:15340087). Involved in the initiation of the ribosome quality control (RQC), a pathway that takes place when a ribosome has stalled during translation, by promoting ubiquitination of a subset of 40S ribosomal subunits (By similarity). Binds to and stabilizes activated protein kinase C (PKC), increasing PKC-mediated phosphorylation. May recruit activated PKC to the ribosome, leading to phosphorylation of EIF6. Inhibits the activity of SRC kinases including SRC, LCK and YES1. Inhibits cell growth by prolonging the G0/G1 phase of the cell cycle. Enhances phosphorylation of BMAL1 by PRKCA and inhibits transcriptional activity of the BMAL1-CLOCK heterodimer. Facilitates ligand-independent nuclear translocation of AR following PKC activation, represses AR transactivation activity and is required for phosphorylation of AR by SRC. Modulates IGF1R-dependent integrin signaling and promotes cell spreading and contact with the extracellular matrix. Involved in PKC-dependent translocation of ADAM12 to the cell membrane. Promotes the ubiquitination and proteasome-mediated degradation of proteins such as CLEC1B and HIF1A. Required for VANGL2 membrane localization, inhibits Wnt signaling, and regulates cellular polarization and oriented cell division during gastrulation. Required for PTK2/FAK1 phosphorylation and dephosphorylation. Regulates internalization of the muscarinic receptor CHRM2. Promotes apoptosis by increasing oligomerization of BAX and disrupting the interaction of BAX with the anti-apoptotic factor BCL2L. Inhibits TRPM6 channel activity. Regulates cell surface expression of some GPCRs such as TBXA2R. Plays a role in regulation of FLT1-mediated cell migration. Involved in the transport of ABCB4 from the Golgi to the apical bile canalicular membrane.

Reactions it takes part in
L-Alanyl-tRNA(Ala) + [Large 60S Ribosomal Subunit:Small 40S Ribosomal Subunit:mRNA] => [L-Alanyl-tRNA(Ala):Large 60S Ribosomal Subunit:Small 40S Ribosomal Subunit:mRNA]
L-Arginyl-tRNA(Arg) + [Large 60S Ribosomal Subunit:Small 40S Ribosomal Subunit:mRNA] => [L-Arginyl-tRNA(Arg):Large 60S Ribosomal Subunit:Small 40S Ribosomal Subunit:mRNA]
L-Asparaginyl-tRNA(Asn) + [Large 60S Ribosomal Subunit:Small 40S Ribosomal Subunit:mRNA] => [L-Asparaginyl-tRNA(Asn):Large 60S Ribosomal Subunit:Small 40S Ribosomal Subunit:mRNA]
L-Aspartyl-tRNA(Asp) + [Large 60S Ribosomal Subunit:Small 40S Ribosomal Subunit:mRNA] => [L-Aspartyl-tRNA(Asp):Large 60S Ribosomal Subunit:Small 40S Ribosomal Subunit:mRNA]
L-Cysteinyl-tRNA(Cys) + [Large 60S Ribosomal Subunit:Small 40S Ribosomal Subunit:mRNA] => [L-Cysteinyl-tRNA(Cys):Large 60S Ribosomal Subunit:Small 40S Ribosomal Subunit:mRNA:L-Glutaminyl-tRNA(Gln):Large 60S Ribosomal Subunit:Small 40S Ribosomal Subunit:mRNA]
L-Glutaminyl-tRNA(Gln) + [Large 60S Ribosomal Subunit:Small 40S Ribosomal Subunit:mRNA] => [L-Cysteinyl-tRNA(Cys):Large 60S Ribosomal Subunit:Small 40S Ribosomal Subunit:mRNA:L-Glutaminyl-tRNA(Gln):Large 60S Ribosomal Subunit:Small 40S Ribosomal Subunit:mRNA]
L-Glutamyl-tRNA(Glu) + [Large 60S Ribosomal Subunit:Small 40S Ribosomal Subunit:mRNA] => [L-Glutamyl-tRNA(Glu):Large 60S Ribosomal Subunit:Small 40S Ribosomal Subunit:mRNA]
Glycyl-tRNA(Gly) + [Large 60S Ribosomal Subunit:Small 40S Ribosomal Subunit:mRNA] => [Glycyl-tRNA(Gly):Large 60S Ribosomal Subunit:Small 40S Ribosomal Subunit:mRNA]
L-Histidyl-tRNA(His) + [Large 60S Ribosomal Subunit:Small 40S Ribosomal Subunit:mRNA] => [L-Histidyl-tRNA(His):Large 60S Ribosomal Subunit:Small 40S Ribosomal Subunit:mRNA:L-Isoleucyl-tRNA(Ile):Large 60S Ribosomal Subunit:Small 40S Ribosomal Subunit:mRNA]
L-Isoleucyl-tRNA(Ile) + [Large 60S Ribosomal Subunit:Small 40S Ribosomal Subunit:mRNA] => [L-Histidyl-tRNA(His):Large 60S Ribosomal Subunit:Small 40S Ribosomal Subunit:mRNA:L-Isoleucyl-tRNA(Ile):Large 60S Ribosomal Subunit:Small 40S Ribosomal Subunit:mRNA]
L-Leucyl-tRNA(Leu) + [Large 60S Ribosomal Subunit:Small 40S Ribosomal Subunit:mRNA] => [L-Leucyl-tRNA(Leu):Large 60S Ribosomal Subunit:Small 40S Ribosomal Subunit:mRNA]
L-Lysyl-tRNA(Lys) + [Large 60S Ribosomal Subunit:Small 40S Ribosomal Subunit:mRNA] => [L-Lysyl-tRNA(Lys):Large 60S Ribosomal Subunit:Small 40S Ribosomal Subunit:mRNA]
L-Methionyl-tRNA(Met) + [Large 60S Ribosomal Subunit:Small 40S Ribosomal Subunit:mRNA] => [L-Methionyl-tRNA(Met):Large 60S Ribosomal Subunit:Small 40S Ribosomal Subunit:mRNA]
L-Phenylalanyl-tRNA(Phe) + [Large 60S Ribosomal Subunit:Small 40S Ribosomal Subunit:mRNA] => [L-Phenylalanyl-tRNA(Phe):Large 60S Ribosomal Subunit:Small 40S Ribosomal Subunit:mRNA]
L-Prolyl-tRNA(Pro) + [Large 60S Ribosomal Subunit:Small 40S Ribosomal Subunit:mRNA] => [L-Prolyl-tRNA(Pro):Large 60S Ribosomal Subunit:Small 40S Ribosomal Subunit:mRNA]
L-Seryl-tRNA(Ser) + [Large 60S Ribosomal Subunit:Small 40S Ribosomal Subunit:mRNA] => [L-Seryl-tRNA(Ser):Large 60S Ribosomal Subunit:Small 40S Ribosomal Subunit:mRNA:L-Threonyl-tRNA(Thr):Large 60S Ribosomal Subunit:Small 40S Ribosomal Subunit:mRNA]
L-Threonyl-tRNA(Thr) + [Large 60S Ribosomal Subunit:Small 40S Ribosomal Subunit:mRNA] => [L-Seryl-tRNA(Ser):Large 60S Ribosomal Subunit:Small 40S Ribosomal Subunit:mRNA:L-Threonyl-tRNA(Thr):Large 60S Ribosomal Subunit:Small 40S Ribosomal Subunit:mRNA]
L-Tryptophyl-tRNA(Trp) + [Large 60S Ribosomal Subunit:Small 40S Ribosomal Subunit:mRNA] => [L-Tryptophyl-tRNA(Trp):Large 60S Ribosomal Subunit:Small 40S Ribosomal Subunit:mRNA]
L-Tyrosyl-tRNA(Tyr) + [Large 60S Ribosomal Subunit:Small 40S Ribosomal Subunit:mRNA] => [L-Tyrosyl-tRNA(Tyr):Large 60S Ribosomal Subunit:Small 40S Ribosomal Subunit:mRNA]
L-Valyl-tRNA(Val) + [Large 60S Ribosomal Subunit:Small 40S Ribosomal Subunit:mRNA] => [L-Valyl-tRNA(Val):Large 60S Ribosomal Subunit:Small 40S Ribosomal Subunit:mRNA]